L-leucine biosynthesis in Pelagovum pacificum

Class: Amino-acid biosynthesis. Proteins placed by automatic annotation (unreviewed entries).

Sub-pathway: L-leucine from 3-methyl-2-oxobutanoate
Step 1 of 4: 2-isopropylmalate synthase (EC 2.3.3.13). Genes: leuA (FHY64_15565, A0A5C5GBS9)
  3-methyl-2-oxobutanoate + acetyl-CoA + H2O = (2S)-2-isopropylmalate + CoA + H(+) [RHEA:21524]
Step 2 of 4: 3-isopropylmalate dehydratase (EC 4.2.1.33). Genes: leuD (FHY64_13155, A0A5C5GHI5), leuC (FHY64_13160, A0A5C5GIW9)
  (2R,3S)-3-isopropylmalate = (2S)-2-isopropylmalate [RHEA:32287]
Step 3 of 4: 3-isopropylmalate dehydrogenase (EC 1.1.1.85). Genes: leuB (FHY64_13130, A0A5C5GK64)
  (2R,3S)-3-isopropylmalate + NAD(+) = 4-methyl-2-oxopentanoate + CO2 + NADH [RHEA:32271]
Step 4 of 4: branched-chain-amino-acid transaminase (EC 2.6.1.42). Genes: ilvE (FHY64_11410, A0A5C5GK46)
  L-valine + 2-oxoglutarate = 3-methyl-2-oxobutanoate + L-glutamate [RHEA:24813]
  L-isoleucine + 2-oxoglutarate = (S)-3-methyl-2-oxopentanoate + L-glutamate [RHEA:24801]
  L-leucine + 2-oxoglutarate = 4-methyl-2-oxopentanoate + L-glutamate [RHEA:18321]
